# Xylene degradation - Pseudomonas solani Sm006
KEGG pathway psoa00622
Organism: Pseudomonas solani Sm006 (Prokaryotes > Bacteria > other Gammaproteobacteria > Pseudomonas)
The steps and any description are KEGG's general ones. This genome's genes are matched to them by orthology.
Class: Metabolism > Xenobiotics biodegradation and metabolism

Benzoate degradation, benzoate => catechol / methylbenzoate => methylcatechol (module M00551, complete in this genome):
1) Benzoate => (1R,6S)-1,6-Dihydroxycyclohexa-2,4-diene-1-carboxylate. Benzoate + NADH + H+ + Oxygen <=> (1R,6S)-1,6-Dihydroxycyclohexa-2,4-diene-1-carboxylate + NAD+ (R05621, EC 1.14.12.10). Catalysed by benzoate/toluate 1,2-dioxygenase subunit alpha: xylX (PSm6_53140); benzoate/toluate 1,2-dioxygenase subunit beta: xylY (PSm6_53130); benzoate/toluate 1,2-dioxygenase reductase component: xylZ (PSm6_53120).
2) (1R,6S)-1,6-Dihydroxycyclohexa-2,4-diene-1-carboxylate => Catechol. (1R,6S)-1,6-Dihydroxycyclohexa-2,4-diene-1-carboxylate + NAD+ <=> Catechol + NADH + CO2 + H+ (R00813, EC 1.3.1.25). Catalysed by dihydroxycyclohexadiene carboxylate dehydrogenase: xylL (PSm6_53110).
3) New starting compound: Toluate => cis-1,2-Dihydroxy-4-methylcyclohexa-3,5-diene-1-carboxylate. Toluate + Oxygen + NADH + H+ <=> cis-1,2-Dihydroxy-4-methylcyclohexa-3,5-diene-1-carboxylate + NAD+ (R05290, EC 1.14.12.-). Catalysed by benzoate/toluate 1,2-dioxygenase subunit alpha: xylX; benzoate/toluate 1,2-dioxygenase subunit beta: xylY; benzoate/toluate 1,2-dioxygenase reductase component: xylZ.
4) cis-1,2-Dihydroxy-4-methylcyclohexa-3,5-diene-1-carboxylate => 4-Methylcatechol. cis-1,2-Dihydroxy-4-methylcyclohexa-3,5-diene-1-carboxylate + NAD+ <=> 4-Methylcatechol + CO2 + NADH + H+ (R05292, EC 1.3.1.67). Catalysed by dihydroxycyclohexadiene carboxylate dehydrogenase: xylL.
5) New starting compound: o-Toluate => 1,2-Dihydroxy-6-methylcyclohexa-3,5-dienecarboxylate. o-Toluate + Oxygen + NADH + H+ <=> 1,2-Dihydroxy-6-methylcyclohexa-3,5-dienecarboxylate + NAD+ (R05428, EC 1.14.12.-). Catalysed by benzoate/toluate 1,2-dioxygenase subunit alpha: xylX; benzoate/toluate 1,2-dioxygenase subunit beta: xylY; benzoate/toluate 1,2-dioxygenase reductase component: xylZ.
6) 1,2-Dihydroxy-6-methylcyclohexa-3,5-dienecarboxylate => 2,3-Dihydroxytoluene. 1,2-Dihydroxy-6-methylcyclohexa-3,5-dienecarboxylate + NAD+ <=> 2,3-Dihydroxytoluene + NADH + CO2 + H+ (R05314, EC 1.3.1.68). Catalysed by dihydroxycyclohexadiene carboxylate dehydrogenase: xylL.
7) New starting compound: m-Methylbenzoate => 1,6-Dihydroxy-5-methylcyclohexa-2,4-dienecarboxylate. m-Methylbenzoate + NADH + Oxygen + H+ <=> 1,6-Dihydroxy-5-methylcyclohexa-2,4-dienecarboxylate + NAD+ (R05665, EC 1.14.12.-). Catalysed by benzoate/toluate 1,2-dioxygenase subunit alpha: xylX; benzoate/toluate 1,2-dioxygenase subunit beta: xylY; benzoate/toluate 1,2-dioxygenase reductase component: xylZ.
8) 1,6-Dihydroxy-5-methylcyclohexa-2,4-dienecarboxylate => 2,3-Dihydroxytoluene. 1,6-Dihydroxy-5-methylcyclohexa-2,4-dienecarboxylate + NAD+ <=> 2,3-Dihydroxytoluene + CO2 + NADH + H+ (R05309, EC 1.3.1.-). Catalysed by dihydroxycyclohexadiene carboxylate dehydrogenase: xylL.

Further reactions:
- 2-Hydroxy-2,4-pentadienoate => 4-Hydroxy-2-oxopentanoate. 2-Hydroxy-2,4-pentadienoate + H2O <=> 4-Hydroxy-2-oxopentanoate (R02601, EC 4.2.1.80). Catalysed by 2-keto-4-pentenoate hydratase: mhpD (PSm6_34060).
- 4-Hydroxy-2-oxopentanoate => Pyruvate + Acetaldehyde. Acetaldehyde + Pyruvate <=> 4-Hydroxy-2-oxopentanoate (R00750, EC 4.1.3.39). Catalysed by 4-hydroxy 2-oxovalerate aldolase: mhpE (PSm6_34040).
- Acetaldehyde <=> Acetyl-CoA. Acetaldehyde + CoA + NAD+ <=> Acetyl-CoA + NADH + H+ (R00228, EC 1.2.1.10). Catalysed by acetaldehyde dehydrogenase: mhpF (PSm6_34050).
- 2-Hydroxy-5-methyl-cis,cis-muconic semialdehyde => 2-Hydroxy-5-methyl-cis,cis-muconate. 2-Hydroxy-5-methyl-cis,cis-muconic semialdehyde + NAD+ + H2O <=> 2-Hydroxy-5-methyl-cis,cis-muconate + NADH + H+ (R05353, EC 1.2.1.85). Catalysed by aminomuconate-semialdehyde/2-hydroxymuconate-6-semialdehyde dehydrogenase: PSm6_34070.
- 2-Hydroxy-5-methyl-cis,cis-muconate <=> 2-Oxo-5-methyl-cis-muconate (R05389, EC 5.3.2.6). Catalysed by 4-oxalocrotonate tautomerase: PSm6_51360.
- 2-Oxo-5-methyl-cis-muconate => 2-Hydroxy-cis-hex-2,4-dienoate. 2-Oxo-5-methyl-cis-muconate <=> 2-Hydroxy-cis-hex-2,4-dienoate + CO2 (R05374, EC 4.1.1.77). Catalysed by 2-oxo-3-hexenedioate decarboxylase: PSm6_34030.
- Toluate => cis-1,2-Dihydroxy-4-methylcyclohexa-3,5-diene-1-carboxylate. Toluate + Oxygen + NADPH + H+ <=> cis-1,2-Dihydroxy-4-methylcyclohexa-3,5-diene-1-carboxylate + NADP+ (R05291, EC 1.14.12.-). Catalysed by benzoate/toluate 1,2-dioxygenase subunit alpha: xylX; benzoate/toluate 1,2-dioxygenase subunit beta: xylY; benzoate/toluate 1,2-dioxygenase reductase component: xylZ.
- cis-1,2-Dihydroxy-4-methylcyclohexa-3,5-diene-1-carboxylate => 4-Methylcatechol. cis-1,2-Dihydroxy-4-methylcyclohexa-3,5-diene-1-carboxylate + NADP+ <=> 4-Methylcatechol + CO2 + NADPH + H+ (R05293, EC 1.3.1.67). Catalysed by dihydroxycyclohexadiene carboxylate dehydrogenase: xylL.

Modules complete in this genome:
- Benzoate degradation, benzoate => catechol / methylbenzoate => methylcatechol (M00551)
